Pyrimidine degradation in Endomicrobium proavitum Rsa215

Genome GCF_001027545.1 (Other_Bacteria); 2 of 7 orthologous groups present.

- NfnB, Malonic semialdehyde reductase (COG0778; EC 1.1.1.298): Epro_RS02750 (WP_052570359.1, 218 aa), Epro_RS05045 (WP_052570908.1, 209 aa), Epro_RS05255 (WP_144412052.1, 166 aa)
  3-hydroxypropanoate + NADP(+) = 3-oxopropanoate + NADPH + H(+)
- RutF, NADH-flavin reductase (COG1853; EC 1.5.1.42): Epro_RS02725 (WP_052570347.1, 167 aa)
  FMNH2 + NAD(+) = FMN + NADH + 2 H(+)
Not found in this genome: SsuD (COG2141), PncA (COG1335), RidA (COG0251), YdfG (COG4221), UraA (COG2233)
